Organism: Sinocyclocheilus grahami. Proteins placed by automatic annotation (unreviewed entries).

Sub-pathway: FMN from riboflavin (ATP route)
Step 1 of 1: riboflavin kinase (EC 2.7.1.26). Genes: rfk (A0A672SXZ6)
  riboflavin + ATP = FMN + ADP + H(+) [RHEA:14357]

Not placed at a step:
Other members. Genes: ENSSGRG00000004460.1 (A0A672KBL3)

Pathway: FMN biosynthesis (cofactor biosynthesis) in Sinocyclocheilus grahami.
